# Cytoskeleton organisation > actin and tubulin folding > CCT chaperonin folding complex > subunit gamma (CCT3)

Organism: Phyllostachys edulis
Source: MapMan bin assignment (PLAZA 5.0)

Genes assigned to this bin (3):
- PH02Gene35586
- PH02Gene31422
- PH02Gene09356

Identifier: 20.3.1.3
Parent bin: Cytoskeleton organisation > actin and tubulin folding > CCT chaperonin folding complex
